# External stimuli response > symbiont > symbiosis signalling pathway > CCaMK-IPD3 kinase complex

Organism: Oryza sativa ssp. indica
Source: MapMan bin assignment (PLAZA 5.0)

External stimuli response > symbiont > symbiosis signalling pathway > CCaMK-IPD3 kinase complex > component CCaMK (1):
- OsR498G0511082800.01

Identifier: 26.10.1.5
Parent bin: External stimuli response > symbiont > symbiosis signalling pathway
Child terms with annotated genes: External stimuli response > symbiont > symbiosis signalling pathway > CCaMK-IPD3 kinase complex > component CCaMK (1)
